Organism: Rattus norvegicus (translated from human by orthology)
Evidence: text mining, prediction, high-throughput screens or automatic expansion of pathway diagrams; not curated as such by hand

Text-mined or predicted regulation:
- Transcription factors without a cited paper, each regulates transcription of [this gene product]: A0A8I5ZMQ8, Ets1, Fos, Foxa1, Foxp1, Gata3, Hnf4a, Tfap2c [PAZAR, DoRothEA confidence D]; A0A8I5ZPH2 [ReMap, DoRothEA confidence D]; Taf1 [ENCODE-proximal]

Target: Smg1
Identifier: A0A8I6GK52